Menaquinone biosynthesis in Rickettsia asembonensis

Class: Quinol/quinone metabolism. Proteins placed by automatic annotation (unreviewed entries).

Sub-pathway: menaquinol from 1,4-dihydroxy-2-naphthoate
Step 2 of 2: demethylmenaquinone methyltransferase (EC 2.1.1.163); 2-methoxy-6-polyprenyl-1,4-benzoquinol methylase (EC 2.1.1.201). Genes: ubiE (SB78_04415, A0A0C2MN73)
  a 2-demethylmenaquinol + S-adenosyl-L-methionine = a menaquinol + S-adenosyl-L-homocysteine + H(+) [RHEA:42640]
  a 2-methoxy-6-(all-trans-polyprenyl)benzene-1,4-diol + S-adenosyl-L-methionine = a 5-methoxy-2-methyl-3-(all-trans-polyprenyl)benzene-1,4-diol + S-adenosyl-L-homocysteine + H(+) [RHEA:28286]
